Folate biosynthesis in Desulfurispirillum indicum S5

Genome GCF_000177635.2 (Other_Bacteria); 5 of 9 orthologous groups present.

- FolE, GTP cyclohydrolase I (COG0302; EC 3.5.4.16): SELIN_RS04350 (WP_198007153.1, 201 aa)
- NIF3, GTP cyclohydrolase II (COG0327; EC 3.5.4.16): SELIN_RS00125 (WP_013504673.1, 366 aa)
- FolK, 7,8-dihydro-6-hydroxymethylpterin-pyrophosphokinase (COG0801; EC 2.7.6.3): SELIN_RS02100 (WP_013505059.1, 178 aa)
- FolP, Dihydropteroate synthase (COG0294; EC 2.5.1.15): SELIN_RS12010 (WP_013506915.1, 275 aa)
- FolC, Folylpolyglutamate synthase/Dihydrofolate synthase (COG0285; EC 6.3.2.12;EC 6.3.2.17): SELIN_RS13735 (WP_013505189.1, 413 aa)
Not found in this genome: FolE2 (COG1469), PhoA (COG1785), FolB (COG1539), FolA (COG0262)
